A KEGG organism pathway
Organism: Podarcis raffonei (Aeolian wall lizard) (Eukaryotes > Animals > Reptiles > Squamata)
The steps and any description are KEGG's general ones. This genome's genes are matched to them by orthology.

[Interactions and regulation (reference wiring, genes placed by orthology)]
- BMP2 group (BMP2, BMP4, BMP6, 128405906 [BMP2], 128418286 [BMP4]) activates BMPR1A/BMPR1B/ACVR1.
- BMPR1A/BMPR1B/ACVR1 activates SMAD1/SMAD5/SMAD9 by phosphorylation.
- BMPR1A/BMPR1B/ACVR1 binds BMPR2/ACVR2A and NEO1.
- INHBB activates BMPR1A/BMPR1B/ACVR1.
- The complex of SMAD4/128403693 [SMAD4] + SMAD1/SMAD5/SMAD9 induces expression of HAMP.
- The complex of Fe3+ + 128414495 [TF] activates TFRC.
- TFRC activates TFR2.
- Fe3+ binds 128414495 [TF].
- RGMA/RGMB binds BMPR1A/BMPR1B/ACVR1.
- SMAD1/SMAD5/SMAD9 activates SMAD4/128403693 [SMAD4].
- GREM1/GREM2 inhibits BMP4 group (BMP2, BMP4, BMP5, BMP6, BMP7, GDF5, GDF6, GDF7, AMH, 128405906 [BMP2], 128418286 [BMP4], 128418894 [BMP8]).
- BMP4 group activates BMPR2/AMHR2.
- NBL1 inhibits BMP4 group.
- CHRD inhibits BMP4 group.
- 128405906 [BMP2] group (BMP2, BMP4, 128405906 [BMP2], 128418286 [BMP4]) activates BMPR1A/BMPR1B/ACVR1.
- NOG/128401716 [NOG] inhibits BMP4 group.
- BAMBI inhibits BMPR1A/BMPR1B/ACVR1.
- The complex of SMAD4/128403693 [SMAD4] + SMAD1/SMAD5/SMAD9 induces expression of ID1 group (ID1, ID2, ID3, 128406449 [ID3], 128406454 [ID3]).
- MAPK3/MAPK1 inhibits SMAD1/SMAD5/SMAD9 and SMAD2/SMAD3.
- SMAD2/SMAD3 activates SMAD4/128403693 [SMAD4].
- TMEM53/128422460 [TMEM53] inhibits SMAD1/SMAD5/SMAD9.
- LEMD3 inhibits SMAD1/SMAD5/SMAD9 and SMAD2/SMAD3.
- THBS1 inhibits LTBP1.
- LTBP1 inhibits TGFB1 group (TGFB1, TGFB2, TGFB3, 128403307 [TGFB2]).
- TGFB1 group activates TGFBR2/128421534 [TGFBR2].
- TGFBR2/128421534 [TGFBR2] activates RHOA/128405296 [RHOA] and PPP2R1A/PPP2CB.
- PPP2R1A/PPP2CB activates RPS6KB1/RPS6KB2 by dephosphorylation.
- RHOA/128405296 [RHOA] activates ROCK1.
- DCN inhibits TGFB1 group.
- 128421842 [IFNG] indirectly activates SMAD6/SMAD7/128404478 [SMAD6].
- SMAD6/SMAD7/128404478 [SMAD6] inhibits SMAD2/SMAD3 and SMAD1/SMAD5/SMAD9.
- SMAD6/SMAD7/128404478 [SMAD6] binds SMURF1/SMURF2.
- SMURF1/SMURF2 inhibits the complex of TGFBR2/128421534 [TGFBR2] + TGFBR1.
- TNF indirectly activates SMAD6/SMAD7/128404478 [SMAD6].
- BAMBI inhibits TGFBR1.
- TGFBR1 activates SMAD2/SMAD3 by phosphorylation.
- ZFYVE9/ZFYVE16 dissociates from SMAD2/SMAD3.
- The complex of SMAD4/128403693 [SMAD4] + SMAD2/SMAD3 activates the complex of TFDP1 + E2F5/E2F4 + RBL1.
- The complex of TFDP1 + E2F5/E2F4 + RBL1 represses expression of MYC.
- MYC inhibits CDKN2B.
- The complex of SKP1 + CUL1 + RBX1/128420865 [RBX1] inhibits SMAD2/SMAD3.
- SKI binds the complex of NCOR1 + SKIL + HDAC2/HDAC1 + SIN3A.
- The complex of SKI + NCOR1 + SKIL + HDAC2/HDAC1 + SIN3A inhibits SMAD4/128403693 [SMAD4].
- FMOD inhibits TGFB1 group.
- EMP3 binds TGFBR2/128421534 [TGFBR2].
- LRRC32/NRROS/128406641 [LRRC32] activates TGFB1 group by binding.
- TGIF1/TGIF2 inhibits SMAD2/SMAD3.
- The complex of SP1 + CREBBP/EP300 induces expression of CDKN2B.
- FST inhibits INHBA/INHBB/INHBE.
- INHBA/INHBB/INHBE activates ACVR2A/ACVR2B.
- INHBA/INHBB/INHBE inhibits TGFB1 group and NODAL.
- NODAL activates ACVR2A/ACVR2B.
- 128411073 [LEFTY] inhibits TGFB1 group and NODAL.
- BAMBI inhibits ACVR1/ACVR1B.
- ACVR1/ACVR1B activates SMAD2/SMAD3 by phosphorylation.
- ACVR1B/ACVR1C activates SMAD2/SMAD3 by phosphorylation.
- The complex of SMAD4/128403693 [SMAD4] + SMAD2/SMAD3 induces expression of PITX2.

[Genes]
- SKP1 (128407871): S-phase kinase-associated protein 1 [K03094]
- TNF (128409138): tumor necrosis factor superfamily, member 2 [K03156]
- CUL1 (128398553): cullin 1 [K03347]
- PPP2R1A (128418462): serine/threonine-protein phosphatase 2A regulatory subunit A [K03456]
- 128420865: E3 ubiquitin-protein ligase RBX1 [K03868; EC 2.3.2.32]
- RBX1 (128422195): E3 ubiquitin-protein ligase RBX1 [K03868; EC 2.3.2.32]
- MAPK3 (128400888): mitogen-activated protein kinase 3 [K04371; EC 2.7.11.24]
- MAPK1 (128404029): mitogen-activated protein kinase 1 [K04371; EC 2.7.11.24]
- MYC (128417079): Myc proto-oncogene protein [K04377]
- PPP2CB (128404663): serine/threonine-protein phosphatase 2A catalytic subunit beta isoform [K04382; EC 3.1.3.16]
- TGFBR2 (128398429): TGF-beta receptor type-2 [K04388; EC 2.7.11.30]
- 128421534: TGF-beta receptor type-2-like isoform X1 [K04388; EC 2.7.11.30]
- CREBBP (128402022): E1A/CREB-binding protein [K04498; EC 2.3.1.48]
- EP300 (128422574): E1A/CREB-binding protein [K04498; EC 2.3.1.48]
- SMAD2 (128423642): mothers against decapentaplegic homolog 2 [K04500]
- 128403693: mothers against decapentaplegic homolog 4 [K04501]
- SMAD4 (128423578): mothers against decapentaplegic homolog 4 [K04501]
- 128405296: transforming protein RhoA-like isoform X1 [K04513]
- RHOA (128408127): transforming protein RhoA [K04513]
- ROCK1 (128417568): rho-associated protein kinase 1 isoform X1 [K04514; EC 2.7.11.39]
- NCOR1 (128403037): nuclear receptor co-repressor 1 [K04650]
- CHRD (128414829): chordin [K04657]
- 128401716: noggin [K04658]
- NOG (128407149): noggin [K04658]
- DCN (128422628): decorin [K04660]
- FST (128423326): follistatin isoform X1 [K04661]
- BMP4 (128413754): bone morphogenetic protein 4 [K04662]
- 128418286: bone morphogenetic protein 4 [K04662]
- BMP5 (128410212): bone morphogenetic protein 5 [K04663]
- GDF5 (128416277): growth differentiation factor 5 [K04664]
- AMH (128405648): anti-mullerian hormone [K04665]
- NODAL (128402506): nodal [K04666]
- INHBA (128424121): inhibin beta A chain [K04667]
- 128411073: left-right determination factor [K04668]
- ACVR2A (128422357): activin receptor type-2A isoform X1 [K04670; EC 2.7.11.30]
- BMPR2 (128400143): bone morphogenetic protein receptor type-2 [K04671; EC 2.7.11.30]
- AMHR2 (128406712): anti-Muellerian hormone type-2 receptor isoform X1 [K04672; EC 2.7.11.30]
- BMPR1A (128413839): bone morphogenetic protein receptor type-1A [K04673; EC 2.7.11.30]
- TGFBR1 (128399335): TGF-beta receptor type-1 [K04674; EC 2.7.11.30]
- ACVR1 (128422821): activin receptor type-1 isoform X1 [K04675; EC 2.7.11.30]
- SMAD1 (128421029): mothers against decapentaplegic homolog 1 [K04676]
- SMAD6 (128401262): mothers against decapentaplegic homolog 6 [K04677]
- 128404478: mothers against decapentaplegic homolog 6 [K04677]
- SMURF1 (128401293): E3 ubiquitin ligase SMURF1/2 [K04678; EC 2.3.2.26]
- SMURF2 (128407224): E3 ubiquitin ligase SMURF1/2 [K04678; EC 2.3.2.26]
- ZFYVE9 (128415768): MAD, mothers against decapentaplegic interacting protein [K04679]
- ZFYVE16 (128423061): MAD, mothers against decapentaplegic interacting protein [K04679]
- ID1 (128416656): DNA-binding protein inhibitor ID1 [K04680]
- RBL1 (128416298): retinoblastoma-like protein 1 [K04681]
- E2F5 (128417301): transcription factor E2F4/5 [K04682]
- E2F4 (128419258): transcription factor E2F4/5 [K04682]
- TFDP1 (128411853): transcription factor Dp-1 [K04683]
- SP1 (128406725): transcription factor Sp1 [K04684]
- CDKN2B (128405018): cyclin-dependent kinase inhibitor 2B [K04685]
- PITX2 (128421247): paired-like homeodomain transcription factor 2 [K04686]
- 128421842: interferon gamma [K04687]
- RPS6KB1 (128402715): ribosomal protein S6 kinase beta-1 isoform X1 [K04688; EC 2.7.11.1]
- RPS6KB2 (128419332): ribosomal protein S6 kinase beta-2 isoform X1 [K04688; EC 2.7.11.1]
- HDAC2 (128410454): histone deacetylase 1/2 [K06067; EC 3.5.1.98]
- HDAC1 (128418871): histone deacetylase 1/2 [K06067; EC 3.5.1.98]
- TFRC (128413331): transferrin receptor protein 1 [K06503]
- NEO1 (128402132): neogenin [K06766]
- FBN1 (128402139): fibrillin 1 [K06825]
- RGMB (128423112): RGM domain family member B [K06847]
- FMOD (128416078): fibromodulin [K08121]
- BAMBI (128424066): BMP and activin membrane-bound inhibitor [K10162]
- SIN3A (128401815): paired amphipathic helix protein Sin3a [K11644]
- TGFB1 (128418274): transforming growth factor beta-1 [K13375]
- 128403307: transforming growth factor beta-2 [K13376]
- TGFB2 (128411119): transforming growth factor beta-2 [K13376]
- TGFB3 (128408860): transforming growth factor beta-3 [K13377]
- ACVR1B (128407092): activin receptor type-1B isoform X1 [K13567; EC 2.7.11.30]
- ACVR1C (128422829): activin receptor type-1C [K13568; EC 2.7.11.30]
- BMPR1B (128421351): bone morphogenetic protein receptor type-1B isoform X1 [K13578; EC 2.7.11.30]
- ACVR2B (128424083): activin receptor type-2B [K13596; EC 2.7.11.30]
- 128414495: ovotransferrin-like [K14736]
- BMP6 (128417791): bone morphogenetic protein 6 [K16620]
- BMP7 (128416492): bone morphogenetic protein 7 [K16621]
- 128418894: bone morphogenetic protein 8 [K16622]
- SMAD5 (128407897): mothers against decapentaplegic homolog 5 [K16790]
- SMAD9 (128412740): mothers against decapentaplegic homolog 9 [K16791]
- THBS1 (128410615): thrombospondin-1 [K16857]
- ID2 (128410149): DNA-binding protein inhibitor ID2 [K17693]
- 128406449: LOW QUALITY PROTEIN: DNA-binding protein inhibitor ID-3-A-like [K17694]
- 128406454: LOW QUALITY PROTEIN: DNA-binding protein inhibitor ID-3-A-like [K17694]
- ID3 (128418655): DNA-binding protein inhibitor ID-3 [K17694]
- SKIL (128414764): Ski-like protein [K18499]
- TGIF1 (128417586): homeobox protein TGIF1 [K19383]
- LEMD3 (128421858): inner nuclear membrane protein Man1 [K19410]
- TGIF2 (128416344): homeobox protein TGIF2 [K19553]
- NBL1 (128419845): neuroblastoma suppressor of tumorigenicity 1 [K19558]
- LTBP1 (128410949): latent transforming growth factor beta binding protein 1 [K19559]
- SMAD7 (128423279): mothers against decapentaplegic homolog 7 isoform X1 [K19631]
- GDF6 (128417218): growth differentiation factor 6 [K20012]
- GDF7 (128410117): growth differentiation factor 7 [K20013]
- 128405906: bone morphogenetic protein 2 [K21283]
- BMP2 (128410049): bone morphogenetic protein 2 [K21283]
- INHBB (128421014): inhibin beta B chain [K22687]
- INHBE (128404750): inhibin beta E chain [K22689]
- RGMA (128401411): repulsive guidance molecule A [K23096]
- HAMP (128418501): hepcidin [K23106]
- GREM1 (128410531): gremlin [K23318]
- GREM2 (128410861): gremlin [K23318]
- THSD4 (128401402): thrombospondin type-1 domain-containing protein 4 [K23377]
- SMAD3 (128401263): mothers against decapentaplegic homolog 3 [K23605]
- TFR2 (128399583): transferrin receptor protein 2 isoform X1 [K23910]
- EMP3 (128399454): epithelial membrane protein 3 [K26257]
- 128406641: transforming growth factor beta activator LRRC32 [K26316]
- LRRC32 (128412480): transforming growth factor beta activator LRRC32 [K26316]
- NRROS (128414496): transforming growth factor beta activator LRRC33 [K26317]
- SKI (128419684): Ski oncogene [K26503]
- TMEM53 (128415879): transmembrane protein 53 [K28359]
- 128422460: transmembrane protein 53 [K28359]

The pathway described above: TGF-beta signaling pathway - Podarcis raffonei (Aeolian wall lizard)
KEGG pathway praf04350
Class: Environmental Information Processing > Signal transduction
